Organism: Lolium perenne
Source: MapMan bin assignment (PLAZA 5.0)

Genes assigned to this bin (3):
- V3.Lp_chr4_0G14358
- V3.Lp_chr4_0G21572
- V3.Lp_chr5_0G5150

MapMan bin: Nucleotide metabolism > purines > phosphotransfers > guanylate kinase
Identifier: 6.1.4.2
Parent bin: Nucleotide metabolism > purines > phosphotransfers
